Murein Recycling in Catenulispora acidiphila DSM 44928
Subsystem of EMBL GEMs Catenulispora acidiphila DSM 44928, a genome-scale metabolic model of Catenulispora acidiphila DSM 44928. It holds 28 reactions and 23 genes.
The model file names no subsystems; reactions are grouped by the subsystem or pathway that their identifiers have in BiGG, VMH, KEGG or MetaCyc, so a group may be only a fragment of its pathway.

1. D-alanine-D-alanine dipeptidase (ALAALAD), EC 3.4.13.22
   D-Alanyl-D-alanine + H2O => 2 D-Alanine  (cytosol)
   Genes: WP_015794379.1 or WP_015797007.1

2. Murein D,D-endopeptidase (murein5px4p) (periplasm) (MDDEP3pp)
   H2O + Two disacharide linked murein units, pentapeptide crosslinked tetrapeptide (A2pm->D-ala) (middle of chain) => Two linked disacharide pentapeptide and tetrapeptide murein units (uncrosslinked, middle of chain)  (periplasm)
   Genes: WP_012785364.1 or WP_015796980.1 or WP_085953948.1

3. Murein D,D-endopeptidase (murein4px4px4p) (periplasm) (MDDEP4pp)
   H2O + Three disacharide linked murein units (tetrapeptide crosslinked tetrapeptide (A2pm->D-ala) & tetrapeptide corsslinked tetrapeptide (A2pm->D-ala)) (middle of chain) => Three disacharide linked murein units (tetrapeptide crosslinked tetrapeptide (A2pm->D-ala), one uncrosslinked tetrapaptide) (middle of chain)  (periplasm)
   Genes: WP_012785364.1 or WP_015796980.1 or WP_085953948.1

4. Murein lytic transglycosylase (murein4px4p4p) (periplasm) (MLTGY4pp)
   Three disacharide linked murein units (tetrapeptide crosslinked tetrapeptide (A2pm->D-ala), one uncrosslinked tetrapaptide) (middle of chain) => N-Acetyl-D-glucosamine(anhydrous)N-Acetylmuramyl-tetrapeptide + Two disacharide linked murein units, tetrapeptide corsslinked tetrapeptide (A2pm->D-ala) (middle of chain)  (periplasm)
   Genes: WP_015796841.1

5. N-Acetyl-D-glucosamine(anhydrous)N-Acetylmuramyl-tetrapeptide amidase (periplasm) (AGM4PApp)
   N-Acetyl-D-glucosamine(anhydrous)N-Acetylmuramyl-tetrapeptide + H2O => L-alanine-D-glutamate-meso-2,6-diaminoheptanedioate-D-alanine + N-Acetyl-D-glucosamine(anhydrous)N-Acetylmuramic acid  (periplasm)
   Genes: WP_041540588.1

6. Tetrapeptide (LalaDgluMdapDala) transport via ABC system (periplasm) (4PEPTabcpp)
   ATP [cytosol] + H2O [cytosol] + L-alanine-D-glutamate-meso-2,6-diaminoheptanedioate-D-alanine [periplasm] => L-alanine-D-glutamate-meso-2,6-diaminoheptanedioate-D-alanine [cytosol] + ADP [cytosol] + H+ [cytosol] + Phosphate [cytosol]
   Genes: (WP_015796324.1 and WP_015796325.1 and WP_015796326.1 and WP_015796327.1 and WP_015796328.1) or (WP_015796324.1 and WP_015796325.1 and WP_015796326.1 and WP_015796328.1 and WP_015796868.1)

7. Tetrapeptide L,D-carboxypeptidase (4PCP)
   L-alanine-D-glutamate-meso-2,6-diaminoheptanedioate-D-alanine + H2O => L-alanine-D-glutamate-meso-2,6-diaminoheptanedioate + D-Alanine  (cytosol)
   Genes: WP_015793116.1 or WP_015795329.1

8. UDP-N-acetylmuramate:L-alanyl-gamma-D-glutamyl-meso-diaminopimelate ligase (UM3PL)
   L-alanine-D-glutamate-meso-2,6-diaminoheptanedioate + ATP + UDP-N-acetylmuramate => ADP + H+ + Phosphate + UDP-N-acetylmuramoyl-L-alanyl-D-gamma-glutamyl-meso-2,6-diaminopimelate  (cytosol)

9. GlcNAc-anhMurNAc tetrapeptide transport in via proton symport (periplasm) (AGM4Pt2pp)
   N-Acetyl-D-glucosamine(anhydrous)N-Acetylmuramyl-tetrapeptide [periplasm] + H+ [periplasm] => N-Acetyl-D-glucosamine(anhydrous)N-Acetylmuramyl-tetrapeptide [cytosol] + H+ [cytosol]

10. N-Acetyl-D-glucosamine(anhydrous)N-Acetylmuramyl-tetrapeptide amidase (AGM4PA)
   N-Acetyl-D-glucosamine(anhydrous)N-Acetylmuramyl-tetrapeptide + H2O => L-alanine-D-glutamate-meso-2,6-diaminoheptanedioate-D-alanine + N-Acetyl-D-glucosamine(anhydrous)N-Acetylmuramic acid  (cytosol)
   Genes: WP_041540588.1

11. N-Acetyl-D-glucosamine(anhydrous)N-Acetylmuramyl beta -1,4-N-acetylglucosaminidase (AGMH)
   N-Acetyl-D-glucosamine(anhydrous)N-Acetylmuramic acid + H2O => N-Acetyl-D-glucosamine + 1,6-anhydrous-N-Acetylmuramate  (cytosol)
   Genes: WP_012787368.1 or WP_015793104.1

12. N-acetylglucosamine kinase (ACGAMK), EC 2.7.1.59
   N-Acetyl-D-glucosamine + ATP => N-Acetyl-D-glucosamine 6-phosphate + ADP + H+  (cytosol)

13. 1,6-anhydrous-N-Acetylmuramate kinase (ANHMK)
   1,6-anhydrous-N-Acetylmuramate + ATP + H2O => N-acetylmuramate 6-phosphate + ADP + H+  (cytosol)
   Genes: WP_015793115.1

14. N-Acetyl-D-glucosamine(anhydrous)N-Acetylmuramyl-tetrapeptide L,D-carboxypeptidase (AGM4PCP)
   N-Acetyl-D-glucosamine(anhydrous)N-Acetylmuramyl-tetrapeptide + H2O => D-Alanine + N-Acetyl-D-glucosamine(anhydrous)N-Acetylmuramyl-tripeptide  (cytosol)
   Genes: WP_015793116.1 or WP_015795329.1

15. N-Acetyl-D-glucosamine(anhydrous)N-Acetylmuramyl-tripeptide amidase (AGM3PA)
   N-Acetyl-D-glucosamine(anhydrous)N-Acetylmuramyl-tripeptide + H2O => L-alanine-D-glutamate-meso-2,6-diaminoheptanedioate + N-Acetyl-D-glucosamine(anhydrous)N-Acetylmuramic acid  (cytosol)
   Genes: WP_041540588.1

16. N-Acetyl-D-glucosamine(anhydrous)N-Acetylmuramyl-tripeptide beta -1,4-N-acetylglucosaminidase (AGM3PH)
   N-Acetyl-D-glucosamine(anhydrous)N-Acetylmuramyl-tripeptide + H2O => N-Acetyl-D-glucosamine + 1,6-anhydrous-N-Acetylmuramyl-tripeptide  (cytosol)
   Genes: WP_012787368.1 or WP_015793104.1

17. Anhydrous-N-Acetylmuramyl-tripeptide amidase (AM3PA)
   1,6-anhydrous-N-Acetylmuramyl-tripeptide + H2O => L-alanine-D-glutamate-meso-2,6-diaminoheptanedioate + 1,6-anhydrous-N-Acetylmuramate  (cytosol)
   Genes: WP_041540588.1

18. N-Acetyl-D-glucosamine(anhydrous)N-Acetylmuramyl-tetrapeptide beta -1,4-N-acetylglucosaminidase (AGM4PH)
   N-Acetyl-D-glucosamine(anhydrous)N-Acetylmuramyl-tetrapeptide + H2O => N-Acetyl-D-glucosamine + 1,6-anhydrous-N-Acetylmuramyl-tetrapeptide  (cytosol)
   Genes: WP_012787368.1 or WP_015793104.1

19. Anhydrous-N-Acetylmuramyl-tetrapeptide amidase (AM4PA)
   1,6-anhydrous-N-Acetylmuramyl-tetrapeptide + H2O => L-alanine-D-glutamate-meso-2,6-diaminoheptanedioate-D-alanine + 1,6-anhydrous-N-Acetylmuramate  (cytosol)
   Genes: WP_041540588.1

20. Anhydrous-N-Acetylmuramyl-tetrapeptide L,D-carboxypeptidase (AM4PCP)
   1,6-anhydrous-N-Acetylmuramyl-tetrapeptide + H2O => D-Alanine + 1,6-anhydrous-N-Acetylmuramyl-tripeptide  (cytosol)
   Genes: WP_015793116.1 or WP_015795329.1

21. Murein D,D-endopeptidase (murein4px4p) (periplasm) (MDDEP1pp)
   H2O + Two disacharide linked murein units, tetrapeptide corsslinked tetrapeptide (A2pm->D-ala) (middle of chain) => Two linked disacharide tetrapeptide murein units (uncrosslinked, middle of chain)  (periplasm)
   Genes: WP_012785364.1 or WP_015796980.1 or WP_085953948.1

22. Murein lytic transglycosylase (murein4p4p) (periplasm) (MLTGY1pp)
   Two linked disacharide tetrapeptide murein units (uncrosslinked, middle of chain) => 2 N-Acetyl-D-glucosamine(anhydrous)N-Acetylmuramyl-tetrapeptide  (periplasm)
   Genes: WP_015796841.1

23. Murein L,D-endopeptidase (murein3px3p) (periplasm) (MLDEP1pp)
   H2O + Two disacharide linked murein units, tripeptide crosslinked tripeptide (A2pm->A2pm) (middle of chain) => Two linked disacharide tripeptide murein units (uncrosslinked, middle of chain)  (periplasm)
   Genes: WP_012785491.1 or WP_015796423.1 or WP_049871868.1

24. Murein lytic transglycosylase (murein3p3p) (periplasm) (MLTGY3pp)
   Two linked disacharide tripeptide murein units (uncrosslinked, middle of chain) => 2 N-Acetyl-D-glucosamine(anhydrous)N-Acetylmuramyl-tripeptide  (periplasm)
   Genes: WP_015796841.1

25. N-Acetyl-D-glucosamine(anhydrous)N-Acetylmuramyl-tripeptide amidase (periplasm) (AGM3PApp)
   N-Acetyl-D-glucosamine(anhydrous)N-Acetylmuramyl-tripeptide + H2O => L-alanine-D-glutamate-meso-2,6-diaminoheptanedioate + N-Acetyl-D-glucosamine(anhydrous)N-Acetylmuramic acid  (periplasm)
   Genes: WP_041540588.1

26. Tripeptide (LalaDgluMdap) transport via ABC system (periplasm) (3PEPTabcpp)
   ATP [cytosol] + H2O [cytosol] + L-alanine-D-glutamate-meso-2,6-diaminoheptanedioate [periplasm] => L-alanine-D-glutamate-meso-2,6-diaminoheptanedioate [cytosol] + ADP [cytosol] + H+ [cytosol] + Phosphate [cytosol]
   Genes: (WP_012785510.1 and WP_015796324.1 and WP_015796326.1 and WP_015796327.1 and WP_015796862.1) or (WP_015796324.1 and WP_015796325.1 and WP_015796326.1 and WP_015796327.1 and WP_015796862.1) or (WP_015796324.1 and WP_015796325.1 and WP_015796326.1 and WP_015796862.1 and WP_015796868.1)

27. Murein L,D-endopeptidase (murein5px3p) (periplasm) (MLDEP2pp)
   H2O + Two disacharide linked murein units, pentapeptide corsslinked tripeptide (A2pm->A2pm) (middle of chain) => Two linked disacharide pentapeptide and tripeptide murein units (uncrosslinked, middle of chain)  (periplasm)
   Genes: WP_012785491.1 or WP_015796423.1 or WP_049871868.1

28. Murein lytic transglycosylase (murein4p3p) (periplasm) (MLTGY2pp)
   Two linked disacharide tetrapeptide and tripeptide murein units (uncrosslinked, middle of chain) => N-Acetyl-D-glucosamine(anhydrous)N-Acetylmuramyl-tripeptide + N-Acetyl-D-glucosamine(anhydrous)N-Acetylmuramyl-tetrapeptide  (periplasm)
   Genes: WP_015796841.1

Genes: WP_012785510.1, WP_015796324.1, WP_015796326.1, WP_015796327.1, WP_015796862.1, WP_015796325.1, WP_015796868.1, WP_015793116.1, WP_015795329.1, WP_015796328.1, WP_041540588.1, WP_012787368.1, WP_015793104.1, WP_015794379.1, WP_015797007.1, WP_015793115.1, WP_012785364.1, WP_015796980.1, WP_085953948.1, WP_012785491.1, WP_015796423.1, WP_049871868.1, WP_015796841.1